# Carbohydrate metabolism > nucleotide sugar biosynthesis > UDP-L-arabinose biosynthesis > salvage biosynthesis

Organism: Avicennia marina
Source: MapMan bin assignment (PLAZA 5.0)

Carbohydrate metabolism > nucleotide sugar biosynthesis > UDP-L-arabinose biosynthesis > salvage biosynthesis > L-arabinose kinase (3):
MSTRG.10465, MSTRG.11818, MSTRG.25768

Identifier: 3.13.7.2
Parent bin: Carbohydrate metabolism > nucleotide sugar biosynthesis > UDP-L-arabinose biosynthesis
Child terms with annotated genes: Carbohydrate metabolism > nucleotide sugar biosynthesis > UDP-L-arabinose biosynthesis > salvage biosynthesis > L-arabinose kinase (3)
